Hexose metabolism in Maribacter cobaltidurans

Class: Carbohydrate metabolism. Proteins placed by automatic annotation (unreviewed entries).

Member: aldose 1-epimerase (EC 5.1.3.3). Genes: CJ263_02670 (A0A223V1C9), CJ263_05450 (A0A223V2T1)
  alpha-D-glucose = beta-D-glucose [RHEA:10264]
Other members. Genes: CJ263_01775 (A0A223V152)
